Organism: Oryza sativa ssp. indica
Source: MapMan bin assignment (PLAZA 5.0)

Genes assigned to this bin (70):
OsR498G1119664000.01, OsR498G1119733300.01, OsR498G0407425700.01, OsR498G0612246200.01, OsR498G0511180900.01, OsR498G1119889600.01, OsR498G1120294800.01, OsR498G1119728500.01, OsR498G0815667700.01, OsR498G0510497000.01, OsR498G0611973800.01, OsR498G1119887800.01, OsR498G0102623300.01, OsR498G0816230800.01, OsR498G0409452300.01, OsR498G1221494600.01, OsR498G1018055200.01, OsR498G1119892600.01, OsR498G0611974200.01, OsR498G1119732100.01, OsR498G0816031300.01, OsR498G1221488200.01, OsR498G0407637400.01, OsR498G0815275500.01, OsR498G1018056400.01,
OsR498G0611977800.01, OsR498G0714248200.01, OsR498G0511181400.01, OsR498G1119727300.01, OsR498G0714245600.01, OsR498G0407637100.01, OsR498G0611977000.01, OsR498G1119896000.01, OsR498G1221490600.01, OsR498G0409450700.01, OsR498G0612261200.01, OsR498G1119301900.01, OsR498G0611980600.01, OsR498G1119897800.01, OsR498G0101837200.01, OsR498G0409451900.01, OsR498G0509559600.01, OsR498G1221191800.01, OsR498G0612252400.01, OsR498G0917250300.01, OsR498G1221486600.01, OsR498G0917201600.01, OsR498G1221094300.01, OsR498G0611974000.01, OsR498G0714243500.01,
OsR498G1119729900.01, OsR498G0407636100.01, OsR498G0102009900.01, OsR498G1119895300.01, OsR498G0611980400.01, OsR498G0409011400.01, OsR498G0305835500.01, OsR498G0612253000.01, OsR498G0204661700.01, OsR498G0611972800.01, OsR498G0407701900.01, OsR498G1119727500.01, OsR498G0101835600.01, OsR498G0612134400.01, OsR498G0612260200.01, OsR498G0307086800.01, OsR498G0612262400.01, OsR498G0612308100.01, OsR498G0511181200.01, OsR498G0611978800.01

MapMan bin: Enzyme classification > EC_2 transferases > EC_2.1 transferase transferring one-carbon group
Identifier: 50.2.1
Parent bin: Enzyme classification > EC_2 transferases
